Organism: Xylophilus rhododendri. Proteins placed by automatic annotation (unreviewed entries).

Sub-pathway: prephenate from chorismate
Step 1 of 1: chorismate mutase (EC 5.4.99.5); prephenate dehydratase (EC 4.2.1.51). Genes: pheA (GT347_19405, A0A857J7K4)
  chorismate = prephenate [RHEA:13897]
  prephenate + H(+) = 3-phenylpyruvate + CO2 + H2O [RHEA:21648]

Pathway: prephenate biosynthesis (metabolic intermediate biosynthesis) in Xylophilus rhododendri.
